Pathway: D-Amino acid metabolism - Rickettsia massiliae MTU5
KEGG pathway rms00470
Organism: Rickettsia massiliae MTU5 (Prokaryotes > Bacteria > Alphaproteobacteria > Rickettsia)
Derived from the reference map by orthology, which does not show that the pathway is active here.
Class: Metabolism > Metabolism of other amino acids

## Reactions
L-Alanine <=> D-Alanine (R00401, EC 5.1.1.1). Catalysed by alanine racemase: alr (RMA_0134).
D-Alanine => D-Alanyl-D-alanine. ATP + 2 D-Alanine <=> ADP + Orthophosphate + D-Alanyl-D-alanine (R01150, EC 6.3.2.4). Catalysed by D-alanine-D-alanine ligase: ddlB (RMA_0341).
D-Glutamate => UDP-N-acetylmuramoyl-L-alanyl-D-glutamate. ATP + UDP-N-acetylmuramoyl-L-alanine + D-Glutamate <=> ADP + Orthophosphate + UDP-N-acetylmuramoyl-L-alanyl-D-glutamate (R02783, EC 6.3.2.9). Catalysed by UDP-N-acetylmuramoylalanine--D-glutamate ligase: murD (RMA_0577).
LL-2,6-Diaminoheptanedioate <=> meso-2,6-Diaminoheptanedioate (R02735, EC 5.1.1.7). Catalysed by diaminopimelate epimerase: dapF (RMA_0596).
